Tyrosine metabolism - Frigoriglobus tundricola
KEGG pathway ftj00350
Organism: Frigoriglobus tundricola (Prokaryotes > Bacteria > Planctomycetota > Frigoriglobus)
Derived from the reference map by orthology, which does not show that the pathway is active here.
Class: Metabolism > Amino acid metabolism

[Tyrosine degradation, tyrosine => homogentisate (module M00044, partly present)]
Step 1: L-Tyrosine <=> 3-(4-Hydroxyphenyl)pyruvate. L-Tyrosine + 2-Oxoglutarate <=> 3-(4-Hydroxyphenyl)pyruvate + L-Glutamate (R00734, EC 2.6.1.1, 2.6.1.9). Catalysed by aspartate aminotransferase: FTUN_3676, FTUN_6991, FTUN_7403; histidinol-phosphate aminotransferase: FTUN_8328, FTUN_8498.
Step 2: 3-(4-Hydroxyphenyl)pyruvate => Homogentisate. 3-(4-Hydroxyphenyl)pyruvate + Oxygen <=> Homogentisate + CO2 (R02521, EC 1.13.11.27). Catalysed by 4-hydroxyphenylpyruvate dioxygenase: FTUN_0680.
Step 3: Homogentisate => 4-Maleylacetoacetate. Homogentisate + Oxygen <=> 4-Maleylacetoacetate (R02519, EC 1.13.11.5). Catalysed by homogentisate 1,2-dioxygenase: FTUN_0684.
Step 4: 4-Maleylacetoacetate => 4-Fumarylacetoacetate. Reaction R03181. No gene is listed for this step.
Step 5: 4-Fumarylacetoacetate => Acetoacetate + Fumarate. Acetoacetate + Fumarate <=> 4-Fumarylacetoacetate + H2O (R01364, EC 3.7.1.2). Catalysed by fumarylacetoacetase: FTUN_7080.

[Catecholamine biosynthesis, tyrosine => dopamine => noradrenaline => adrenaline (module M00042, partly present)]
Step 1: L-Tyrosine => 3,4-Dihydroxy-L-phenylalanine. L-Tyrosine + Oxygen <=> 3,4-Dihydroxy-L-phenylalanine + H2O (R00731, EC 1.14.18.1). Catalysed by tyrosinase: FTUN_5759.
Step 2: 3,4-Dihydroxy-L-phenylalanine => Dopamine. 3,4-Dihydroxy-L-phenylalanine <=> Dopamine + CO2 (R02080, EC 4.1.1.28). Catalysed by aromatic-L-amino-acid/L-tryptophan decarboxylase: FTUN_8632.
Step 3: Dopamine => L-Noradrenaline. Reaction R02535. No gene is listed for this step.
Step 4: L-Noradrenaline => L-Adrenaline. Reaction R02533. No gene is listed for this step.

[Further reactions]
- 5,6-Dihydroxyindole => Indole-5,6-quinone. 2 5,6-Dihydroxyindole + Oxygen <=> 2 Indole-5,6-quinone + 2 H2O (R04884, EC 1.14.18.1). Catalysed by tyrosinase: FTUN_5759.
- L-Tyrosine => Tyramine. L-Tyrosine <=> Tyramine + CO2 (R00736, EC 4.1.1.28). Catalysed by aromatic-L-amino-acid/L-tryptophan decarboxylase: FTUN_8632.
- Tyramine => 4-Hydroxyphenylacetaldehyde. Tyramine + H2O + Oxygen <=> 4-Hydroxyphenylacetaldehyde + Ammonia + Hydrogen peroxide (R02382, EC 1.4.3.21). Catalysed by primary-amine oxidase: FTUN_1121.
- L-Tyrosine => Dopaquinone. 3,4-Dihydroxy-L-phenylalanine + L-Tyrosine + Oxygen <=> Dopaquinone + 3,4-Dihydroxy-L-phenylalanine + H2O (R02078, EC 1.14.18.1). Catalysed by tyrosinase: FTUN_5759.
- 2,4-Dihydroxyhept-2-enedioate => Succinate semialdehyde. Succinate semialdehyde + Pyruvate <=> 2,4-Dihydroxyhept-2-enedioate (R01647, EC 4.1.2.52). Catalysed by 4-hydroxy-2-oxoheptanedioate aldolase: FTUN_3854.
- Succinate semialdehyde => Succinate. Succinate semialdehyde + NAD+ + H2O <=> Succinate + NADH + H+ (R00713, EC 1.2.1.16). Catalysed by succinate-semialdehyde dehydrogenase / glutarate-semialdehyde dehydrogenase: FTUN_8598.
- Succinate semialdehyde => Succinate. Succinate semialdehyde + NADP+ + H2O <=> Succinate + NADPH + H+ (R00714, EC 1.2.1.16, 1.2.1.79). Catalysed by succinate-semialdehyde dehydrogenase / glutarate-semialdehyde dehydrogenase: FTUN_8598.
- Dopamine => 3,4-Dihydroxyphenylacetaldehyde. Dopamine + H2O + Oxygen <=> 3,4-Dihydroxyphenylacetaldehyde + Ammonia + Hydrogen peroxide (R04300, EC 1.4.3.21). Catalysed by primary-amine oxidase: FTUN_1121.
- 3,4-Dihydroxyphenylethyleneglycol <=> 3,4-Dihydroxymandelaldehyde. 3,4-Dihydroxyphenylethyleneglycol + NAD+ <=> 3,4-Dihydroxymandelaldehyde + NADH + H+ (R04880, EC 1.1.1.1). Catalysed by alcohol dehydrogenase, propanol-preferring: FTUN_2530, FTUN_2178.
